Organism: Desulfuribacillus stibiiarsenatis. Proteins placed by automatic annotation (unreviewed entries).

Member: UDP-glucose 4-epimerase (EC 5.1.3.2). Genes: BHU72_00200 (A0A1E5L9M5)
  UDP-alpha-D-glucose = UDP-alpha-D-galactose [RHEA:22168]

Pathway: galactose metabolism (carbohydrate metabolism) in Desulfuribacillus stibiiarsenatis.
